Protoporphyrin-IX biosynthesis in Edaphobacter modestus

Class: Porphyrin-containing compound metabolism. Proteins placed by automatic annotation (unreviewed entries).

Sub-pathway: 5-aminolevulinate from L-glutamyl-tRNA(Glu)
Step 1 of 2: glutamyl-tRNA reductase (EC 1.2.1.70). Genes: hemA (BDD14_0832, A0A4Q7YPU7)
  (S)-4-amino-5-oxopentanoate + tRNA(Glu) + NADP(+) = L-glutamyl-tRNA(Glu) + NADPH + H(+) [RHEA:12344]
Step 2 of 2: glutamate-1-semialdehyde 2,1-aminomutase (EC 5.4.3.8). Genes: hemL (BDD14_2933, A0A4Q7YW57)
  (S)-4-amino-5-oxopentanoate = 5-aminolevulinate [RHEA:14265]

Sub-pathway: coproporphyrinogen-III from 5-aminolevulinate
Step 1 of 4: porphobilinogen synthase (EC 4.2.1.24). Genes: BDD14_3300 (A0A4Q7YWJ9)
  2 5-aminolevulinate = porphobilinogen + 2 H2O + H(+) [RHEA:24064]
Step 3 of 4: uroporphyrinogen-III synthase (EC 4.2.1.75). Genes: BDD14_0825 (A0A4Q7YR83)
  hydroxymethylbilane = uroporphyrinogen III + H2O [RHEA:18965]
Step 4 of 4: uroporphyrinogen decarboxylase (EC 4.1.1.37). Genes: hemE (BDD14_2609, A0A4Q7YVE4)
  uroporphyrinogen III + 4 H(+) = coproporphyrinogen III + 4 CO2 [RHEA:19865]
